Organism: Defluviitalea raffinosedens. Proteins placed by automatic annotation (unreviewed entries).

Sub-pathway: malonyl-CoA from acetyl-CoA
Step 1 of 1: biotin carboxylase (EC 6.3.4.14). Genes: GND95_02975 (A0A7C8HFK7)
  N(6)-biotinyl-L-lysyl-[protein] + hydrogencarbonate + ATP = N(6)-carboxybiotinyl-L-lysyl-[protein] + ADP + phosphate + H(+) [RHEA:13501]
Step 1 of 1: acetyl-CoA carboxytransferase (EC 2.1.3.15). Genes: accD (GND95_02980, A0A7C8HFN6), accA (GND95_02985, A0A7C8HIQ5)
  N(6)-carboxybiotinyl-L-lysyl-[protein] + acetyl-CoA = N(6)-biotinyl-L-lysyl-[protein] + malonyl-CoA [RHEA:54728]

Pathway: malonyl-CoA biosynthesis (lipid metabolism) in Defluviitalea raffinosedens.
